MapMan bin: Protein homeostasis > proteolysis > metallopeptidase activities > FtsH endopeptidase activities > FtsH plastidial protease complexes > component FtsH7/9
Species: Brachypodium distachyon
Database: MapMan bin assignment (PLAZA 5.0)
Identifier: 19.4.5.8.2.2
Parent bin: Protein homeostasis > proteolysis > metallopeptidase activities > FtsH endopeptidase activities > FtsH plastidial protease complexes

Genes assigned to this bin (1):
- LOC100837571 (ATP-dependent zinc metalloprotease FTSH 7, chloroplastic)
